Organism: Thalassospira mesophila. Proteins placed by automatic annotation (unreviewed entries).

Member: 6-carboxytetrahydropterin synthase (EC 4.1.2.50). Genes: TMES_07260 (A0A1Y2L5D5)
  7,8-dihydroneopterin 3'-triphosphate + H2O = 6-carboxy-5,6,7,8-tetrahydropterin + triphosphate + acetaldehyde + 2 H(+) [RHEA:27966]
Member: 7-carboxy-7-deazaguanine synthase (EC 4.3.99.3). Genes: queE (TMES_07255, A0A1Y2L439)
  6-carboxy-5,6,7,8-tetrahydropterin + H(+) = 7-carboxy-7-carbaguanine + NH4(+) [RHEA:27974]
Member: 7-cyano-7-deazaguanine synthase (EC 6.3.4.20). Genes: queC (TMES_07265, A0A1Y2L3F3)
  7-carboxy-7-carbaguanine + NH4(+) + 2 ATP = 7-cyano-7-carbaguanine + 2 AMP + 2 diphosphate + 2 H(+) [RHEA:27982]

Pathway: 7-cyano-7-deazaguanine biosynthesis (purine metabolism) in Thalassospira mesophila.
